Histidine metabolism in Rhizobium gallicum bv gallicum R602
Subsystem of EMBL GEMs Rhizobium gallicum bv gallicum R602, a genome-scale metabolic model of Rhizobium gallicum bv gallicum R602. It holds 17 reactions and 23 genes.
The model file names no subsystems; reactions are grouped by the subsystem or pathway that their identifiers have in BiGG, VMH, KEGG or MetaCyc, so a group may be only a fragment of its pathway.

reaction | equation | compartment | EC | gene rule | PMID
Allantoate amidinohydrolase  reversible | Allantoate + H2O <-> (-)-Ureidoglycolate + Urea | cytosol | 3.5.3.4 | WP_039845563.1 | -
Phosphoribosylpyrophosphate synthetase | ATP + Alpha-D-Ribose 5-phosphate <-> AMP + H+ + 5-Phospho-alpha-D-ribose 1-diphosphate | cytosol | 2.7.6.1 | WP_022714222.1 | -
ATP phosphoribosyltransferase | ATP + 5-Phospho-alpha-D-ribose 1-diphosphate -> Diphosphate + 1-(5-Phosphoribosyl)-ATP | cytosol | 2.4.2.17 | WP_039844096.1 | -
Phosphoribosyl-ATP pyrophosphatase | H2O + 1-(5-Phosphoribosyl)-ATP -> H+ + Diphosphate + 1-(5-Phosphoribosyl)-AMP | cytosol | 3.6.1.31 | WP_039843431.1 or WP_039844956.1 | -
Phosphoribosyl-AMP cyclohydrolase | H2O + 1-(5-Phosphoribosyl)-AMP -> 1-(5-Phosphoribosyl)-5-[(5-phosphoribosylamino)methylideneamino]imidazole-4-carboxamide | cytosol | 3.5.4.19 | WP_039843431.1 or WP_039844956.1 | -
1-(5-phosphoribosyl)-5-[(5-phosphoribosylamino)methylideneamino)imidazole-4-carboxamide isomerase | 1-(5-Phosphoribosyl)-5-[(5-phosphoribosylamino)methylideneamino]imidazole-4-carboxamide <-> 5-[(5-phospho-1-deoxyribulos-1-ylamino)methylideneamino]-1-(5-phosphoribosyl)imidazole-4-carboxamide | cytosol | 5.3.1.16 | WP_039843433.1 or WP_040115775.1 | -
Imidazole-glycerol-3-phosphate synthase | L-Glutamine + 5-[(5-phospho-1-deoxyribulos-1-ylamino)methylideneamino]-1-(5-phosphoribosyl)imidazole-4-carboxamide -> 5-Amino-1-(5-Phospho-D-ribosyl)imidazole-4-carboxamide + D-erythro-1-(Imidazol-4-yl)glycerol 3-phosphate + L-Glutamate + H+ | cytosol | 4.1.3.- | WP_039843432.1 or (WP_039843432.1 and WP_039843434.1) | -
Imidazoleglycerol-phosphate dehydratase | D-erythro-1-(Imidazol-4-yl)glycerol 3-phosphate -> H2O + 3-(Imidazol-4-yl)-2-oxopropyl phosphate | cytosol | 4.2.1.19 | WP_039843436.1 | -
Histidinol-phosphate transaminase | L-Glutamate + 3-(Imidazol-4-yl)-2-oxopropyl phosphate -> 2-Oxoglutarate + L-Histidinol phosphate | cytosol | 2.6.1.9 | WP_039846690.1 or WP_040114231.1 | -
Histidinol-phosphatase | H2O + L-Histidinol phosphate -> L-Histidinol + Phosphate | cytosol | 3.1.3.15 | WP_040115461.1 | -
Histidinol dehydrogenase | H2O + L-Histidinol + 2 Nicotinamide adenine dinucleotide -> 3 H+ + L-Histidine + 2 Nicotinamide adenine dinucleotide - reduced | cytosol | 1.1.1.23 | WP_039843894.1 or WP_040114868.1 | -
Histidase r | L-Histidine -> Ammonium + Urocanate | cytosol | 4.3.1.3 | WP_039843691.1 or WP_040115242.1 or WP_040115492.1 | -
Urocanase | H2O + Urocanate -> 4-Imidazolone-5-propanoate | cytosol | 4.2.1.49 | WP_039843686.1 or WP_040115493.1 | -
Imidazolonepropionase | H2O + 4-Imidazolone-5-propanoate -> H+ + N-Formimidoyl-L-glutamate | cytosol | 3.5.2.7 | WP_040115491.1 | -
Formimidoylglutamase | H+ + H2O + N-Formimidoyl-L-glutamate -> L-Glutamate + Formamide | cytosol | 3.5.3.8 | - | -
FORGLUIH | 2 H+ + H2O + N-Formimidoyl-L-glutamate -> Ammonia + N-Formyl-L-glutamate | cytosol | 3.5.3.13 | WP_040116579.1 | -
N-Formyl-L-glutamate amidohydrolase | H2O + N-Formyl-L-glutamate -> Formate + L-Glutamate + 2 H+ | cytosol | 3.5.1.68 | WP_039846090.1 | -

Genes: WP_039845563.1, WP_039844096.1, WP_040116579.1, WP_039843691.1, WP_040115242.1, WP_040115492.1, WP_039843894.1, WP_040114868.1, WP_040115461.1, WP_039846690.1, WP_040114231.1, WP_039843432.1, WP_039843434.1, WP_039843436.1, WP_040115491.1, WP_039846090.1, WP_039843431.1, WP_039844956.1, WP_039843433.1, WP_040115775.1, WP_022714222.1, WP_039843686.1, WP_040115493.1